# Other glycan degradation - Arcanobacterium hippocoleae
KEGG pathway ahx00511
Organism: Arcanobacterium hippocoleae (Prokaryotes > Bacteria > Actinomycetota > Arcanobacterium)
Genes are placed on KEGG's reference pathway by orthology. The organism may not use every step.
Only part of this genome's gene assignments is listed here.
Class: Metabolism > Glycan biosynthesis and metabolism

## Genes
  RQN30_11275: family 20 glycosylhydrolase [K12373; EC 3.2.1.52]
